Mechanistic investigation and proposed reaction pathway
A General Approach
for Strained Ring Functionalization
via Nucleophilic Catalysis. Ping Wang, et al. JACS Au. 2025 Oct 22;5(11). PMC12648337, F4

Mechanistic investigation and proposed reaction pathway. aKinetics of DMAP. bKinetics of 2. cKinetics of 1. dHammett analysis. eDeuterium-labeling experiments. fProposed mechanism

Candidate Homo sapiens genes, from OCR of the figure and alias matching: KIN, AIR, PPY
